Pyrimidine catabolism in Jannaschia aquimarina GSW M26
Subsystem of EMBL GEMs Jannaschia aquimarina GSW M26, a genome-scale metabolic model of Jannaschia aquimarina GSW M26. It holds 3 reactions and 2 genes.
The model file names no subsystems; reactions are grouped by the subsystem or pathway that their identifiers have in BiGG, VMH, KEGG or MetaCyc, so a group may be only a fragment of its pathway.

1. Dihydropyrimidinase (5,6-dihydrouracil) (DHPM1), EC 3.5.2.2
   5,6-dihydrouracil + H2O => H+ + N-Carbamoyl-beta-alanine  (cytosol)

2. B-ureidopropionase (UPPN), EC 3.5.1.6
   2 H+ + H2O + N-Carbamoyl-beta-alanine => Beta-Alanine + CO2 + Ammonium  (cytosol)
   Genes: WP_043918262.1

3. Dihydrouracil dehydrogenase (NADP) (DURAD), EC 1.3.1.2
   5,6-dihydrouracil + NADP+ <=> H+ + NADPH + Uracil  (cytosol)
   Genes: WP_043918258.1

Genes: WP_043918258.1, WP_043918262.1